Pathway: Glycerophospholipid metabolism - Paraburkholderia bryophila
KEGG pathway pbry00564
Organism: Paraburkholderia bryophila (Prokaryotes > Bacteria > Betaproteobacteria > Paraburkholderia)
Derived from the reference map by orthology, which does not show that the pathway is active here.
Class: Metabolism > Lipid metabolism

Phosphatidylethanolamine (PE) biosynthesis, PA => PS => PE (module M00093, complete in this genome):
(1) Phosphatidate => CDP-diacylglycerol. CTP + Phosphatidate <=> Diphosphate + CDP-diacylglycerol (R01799, EC 2.7.7.41). Catalysed by phosphatidate cytidylyltransferase: NDK50_09580, NDK50_12030.
(2) CDP-diacylglycerol => Phosphatidylserine. CDP-diacylglycerol + L-Serine <=> CMP + Phosphatidylserine (R01800, EC 2.7.8.8). Catalysed by CDP-diacylglycerol---serine O-phosphatidyltransferase: pssA (NDK50_05270).
(3) Phosphatidylserine => Phosphatidylethanolamine. Phosphatidylserine <=> Phosphatidylethanolamine + CO2 (R02055, EC 4.1.1.65). Catalysed by phosphatidylserine decarboxylase: NDK50_05265.

Further reactions:
  1,2-Diacyl-sn-glycerol => Phosphatidate. ATP + 1,2-Diacyl-sn-glycerol <=> ADP + Phosphatidate (R02240, EC 2.7.1.107). Catalysed by diacylglycerol kinase (ATP): NDK50_05215.
  Phosphatidylcholine => Choline phosphate + 1,2-Diacyl-sn-glycerol. Phosphatidylcholine + H2O <=> 1,2-Diacyl-sn-glycerol + Choline phosphate (R01312, EC 3.1.4.3). Catalysed by phospholipase C: NDK50_14030, NDK50_17605, NDK50_21745, NDK50_26310, NDK50_31400.
  sn-Glycero-3-phosphocholine => sn-Glycerol 3-phosphate + Choline. sn-Glycero-3-phosphocholine + H2O <=> Choline + sn-Glycerol 3-phosphate (R01030, EC 3.1.4.46). Catalysed by glycerophosphoryl diester phosphodiesterase: ugpQ (NDK50_01470).
  sn-Glycerol 3-phosphate <=> Glycerone phosphate. sn-Glycerol 3-phosphate + NAD+ <=> Glycerone phosphate + NADH + H+ (R00842, EC 1.1.1.94). Catalysed by glycerol-3-phosphate dehydrogenase (NAD(P)+): NDK50_01655.
  1-Acyl-sn-glycerol 3-phosphate => Phosphatidate. Phosphatidate + CoA <=> 1-Acyl-sn-glycerol 3-phosphate + Acyl-CoA (R02241, EC 2.3.1.51). Catalysed by 1-acyl-sn-glycerol-3-phosphate acyltransferase: NDK50_02410, NDK50_03440, NDK50_21860.
  sn-Glycerol 3-phosphate <=> Glycerone phosphate. sn-Glycerol 3-phosphate + NADP+ <=> Glycerone phosphate + NADPH + H+ (R00844, EC 1.1.1.94). Catalysed by glycerol-3-phosphate dehydrogenase (NAD(P)+): NDK50_01655.
  sn-Glycerol 3-phosphate <=> Glycerone phosphate. sn-Glycerol 3-phosphate + FAD <=> Glycerone phosphate + FADH2 (R00848, EC 1.1.5.3). Catalysed by glycerol-3-phosphate dehydrogenase: glpD (NDK50_17740).
  sn-Glycerol 3-phosphate => 1-Acyl-sn-glycerol 3-phosphate. Acyl phosphate + sn-Glycerol 3-phosphate <=> 1-Acyl-sn-glycerol 3-phosphate + Orthophosphate (R12241, EC 2.3.1.275). Catalysed by acyl phosphate:glycerol-3-phosphate acyltransferase: plsY (NDK50_17135).
  Phosphatidylethanolamine => Ethanolamine phosphate + 1,2-Diacyl-sn-glycerol. Phosphatidylethanolamine + H2O <=> 1,2-Diacyl-sn-glycerol + Ethanolamine phosphate (R02052, EC 3.1.4.3). Catalysed by phospholipase C: NDK50_14030, NDK50_17605, NDK50_21745, NDK50_26310, NDK50_31400.
  Ethanolamine <=> Acetaldehyde. Ethanolamine <=> Acetaldehyde + Ammonia (R00749, EC 4.3.1.7). Catalysed by ethanolamine ammonia-lyase large subunit: NDK50_00215; ethanolamine ammonia-lyase small subunit: eutC (NDK50_00220).
  sn-Glycero-3-phosphoethanolamine => Ethanolamine + sn-Glycerol 3-phosphate. sn-Glycero-3-phosphoethanolamine + H2O <=> Ethanolamine + sn-Glycerol 3-phosphate (R01470, EC 3.1.4.46). Catalysed by glycerophosphoryl diester phosphodiesterase: ugpQ.
  CDP-diacylglycerol => Phosphatidate. CDP-diacylglycerol + H2O <=> CMP + Phosphatidate (R01797, EC 3.6.1.26). Catalysed by CDP-diacylglycerol pyrophosphatase: NDK50_26970.
  CDP-diacylglycerol => Phosphatidylglycerophosphate. CDP-diacylglycerol + sn-Glycerol 3-phosphate <=> CMP + Phosphatidylglycerophosphate (R01801, EC 2.7.8.5). Catalysed by CDP-diacylglycerol---glycerol-3-phosphate 3-phosphatidyltransferase: pgsA (NDK50_15500).
  Phosphatidylglycerophosphate => Phosphatidylglycerol. Phosphatidylglycerophosphate + H2O <=> Phosphatidylglycerol + Orthophosphate (R02029, EC 3.1.3.27). Catalysed by phosphatidylglycerophosphatase A: NDK50_18130.
  Phosphatidylglycerol => 1,2-Diacyl-sn-glycerol + 1,2-Diacyl-sn-glycerol. Phosphatidylglycerol + H2O <=> 1,2-Diacyl-sn-glycerol + sn-Glycerol 3-phosphate (R02027, EC 3.1.4.3). Catalysed by phospholipase C: NDK50_14030, NDK50_17605, NDK50_21745, NDK50_26310, NDK50_31400.
  Phosphatidylglycerol => Cardiolipin. 2 Phosphatidylglycerol <=> Cardiolipin + Glycerol (R07390, EC 2.7.8.-). Catalysed by cardiolipin synthase A/B: clsB (NDK50_02270), cls (NDK50_12125), cls (NDK50_24735).
  Phosphatidylglycerol => Cardiolipin. Phosphatidylglycerol + Phosphatidylethanolamine <=> Cardiolipin + Ethanolamine (R11062, EC 2.7.8.-). Catalysed by cardiolipin synthase C: NDK50_10200, NDK50_12835, NDK50_15800.

Modules complete in this genome:
  Phosphatidylethanolamine (PE) biosynthesis, PA => PS => PE (M00093)
